Organism: Marinomonas aquiplantarum. Proteins placed by automatic annotation (unreviewed entries).

Sub-pathway: phosphatidylethanolamine from CDP-diacylglycerol
Step 2 of 2: phosphatidylserine decarboxylase (EC 4.1.1.65). Genes: psd (DFP76_107102, A0A366CY91)
  a 1,2-diacyl-sn-glycero-3-phospho-L-serine + H(+) = a 1,2-diacyl-sn-glycero-3-phosphoethanolamine + CO2 [RHEA:20828]

Pathway: phosphatidylethanolamine biosynthesis (phospholipid metabolism) in Marinomonas aquiplantarum.
